Organism: Brassica rapa
Source: MapMan bin assignment (PLAZA 5.0)

Genes assigned to this bin (2):
- BraA03t15122Z
- BraA01t00625Z

MapMan bin: Photosynthesis > photophosphorylation > cytochrome b6/f complex > assembly > assembly factor (HCF153)
Identifier: 1.1.2.9.3
Parent bin: Photosynthesis > photophosphorylation > cytochrome b6/f complex > assembly
